Phosphatidylglycerol biosynthesis in Rhizopus delemar RA 99-880

Class: Phospholipid metabolism. Proteins placed by automatic annotation (unreviewed entries).

Sub-pathway: phosphatidylglycerol from CDP-diacylglycerol
Step 1 of 2: CDP-diacylglycerol--glycerol-3-phosphate 1-phosphatidyltransferase (EC 2.7.8.5). Genes: RO3G_05392 (I1BWV7)
  a CDP-1,2-diacyl-sn-glycerol + sn-glycerol 3-phosphate = a 1,2-diacyl-sn-glycero-3-phospho-(1'-sn-glycero-3'-phosphate) + CMP + H(+) [RHEA:12593]
